Regulon: LOC106331451 targets (part 4 of 4)
Species: Brassica oleracea
Database: PlantRegMap

Genes with the motif in their promoter, continued:
LOC106332269, LOC106332273, LOC106332275, LOC106332280, LOC106332281, LOC106332286, LOC106332294, LOC106332297, LOC106332298, LOC106332303, LOC106332304, LOC106332306, LOC106332307, LOC106332309, LOC106332310, LOC106332311, LOC106332324, LOC106332329, LOC106332339, LOC106332341, LOC106332349, LOC106332354, LOC106332362, LOC106332365, LOC106332367,
LOC106332374, LOC106332376, LOC106332386, LOC106332388, LOC106332390, LOC106332403, LOC106332422, LOC106332424, LOC106332426, LOC106332427, LOC106332429, LOC106332430, LOC106332441, LOC106332447, LOC106332451, LOC106332454, LOC106332456, LOC106332461, LOC106332470, LOC106332472, LOC106332483, LOC106332484, LOC106332499, LOC106332541, LOC106332542,
LOC106332549, LOC106332560, LOC106332565, LOC106332566, LOC106332569, LOC106332571, LOC106332572, LOC106332585, LOC106332586, LOC106332587, LOC106332588, LOC106332589, LOC106332602, LOC106332606, LOC106332607, LOC106332626, LOC106332627, LOC106332633, LOC106332643, LOC106332658, LOC106332672, LOC106332692, LOC106332705, LOC106332708, LOC106332718,
LOC106332729, LOC106332739, LOC106332744, LOC106332751, LOC106332762, LOC106332763, LOC106332764, LOC106332765, LOC106332770, LOC106332802, LOC106332809, LOC106332811, LOC106332814, LOC106332816, LOC106332825, LOC106332835, LOC106332848, LOC106332851, LOC106332854, LOC106332868, LOC106332878, LOC106332880, LOC106332886, LOC106332894, LOC106332897,
LOC106332900, LOC106332903, LOC106332916, LOC106332920, LOC106332925, LOC106332932, LOC106332938, LOC106332951, LOC106332952, LOC106332956, LOC106332957, LOC106332959, LOC106332984, LOC106332985, LOC106332986, LOC106332989, LOC106333005, LOC106333007, LOC106333009, LOC106333011, LOC106333016, LOC106333019, LOC106333027, LOC106333040, LOC106333042,
LOC106333054, LOC106333057, LOC106333059, LOC106333071, LOC106333076, LOC106333077, LOC106333080, LOC106333082, LOC106333100, LOC106333101, LOC106333104, LOC106333112, LOC106333142, LOC106333148, LOC106333165, LOC106333167, LOC106333173, LOC106333181, LOC106333182, LOC106333185, LOC106333196, LOC106333199, LOC106333203, LOC106333207, LOC106333211,
LOC106333218, LOC106333219, LOC106333222, LOC106333227, LOC106333232, LOC106333235, LOC106333242, LOC106333245, LOC106333268, LOC106333275, LOC106333281, LOC106333291, LOC106333298, LOC106333306, LOC106333307, LOC106333308, LOC106333309, LOC106333314, LOC106333320, LOC106333321, LOC106333324, LOC106333331, LOC106333338, LOC106333346, LOC106333357,
LOC106333365, LOC106333381, LOC106333383, LOC106333384, LOC106333387, LOC106333393, LOC106333397, LOC106333404, LOC106333414, LOC106333428, LOC106333436, LOC106333443, LOC106333446, LOC106333452, LOC106333464, LOC106333474, LOC106333477, LOC106333479, LOC106333482, LOC106333484, LOC106333496, LOC106333498, LOC106333501, LOC106333518, LOC106333520,
LOC106333523, LOC106333529, LOC106333532, LOC106333552, LOC106333553, LOC106333560, LOC106333569, LOC106333579, LOC106333581, LOC106333585, LOC106333588, LOC106333590, LOC106333610, LOC106333611, LOC106333612, LOC106333621, LOC106333622, LOC106333628, LOC106333632, LOC106333638, LOC106333639, LOC106333642, LOC106333653, LOC106333662, LOC106333668,
LOC106333678, LOC106333685, LOC106333697, LOC106333708, LOC106333714, LOC106333727, LOC106333729, LOC106333732, LOC106333748, LOC106333756, LOC106333765, LOC106333775, LOC106333781, LOC106333785, LOC106333786, LOC106333788, LOC106333799, LOC106333801, LOC106333829, LOC106333831, LOC106333864, LOC106333871, LOC106333874, LOC106333875, LOC106333881,
LOC106333889, LOC106333904, LOC106333921, LOC106333922, LOC106333926, LOC106333929, LOC106333959, LOC106333967, LOC106333973, LOC106334007, LOC106334042, LOC106334071, LOC106334073, LOC106334083, LOC106334100, LOC106334118, LOC106334121, LOC106334124, LOC106334127, LOC106334134, LOC106334141, LOC106334155, LOC106334157, LOC106334161, LOC106334162,
LOC106334172, LOC106334173, LOC106334176, LOC106334184, LOC106334210, LOC106334211, LOC106334216, LOC106334217, LOC106334226, LOC106334229, LOC106334234, LOC106334255, LOC106334281, LOC106334283, LOC106334284, LOC106334289, LOC106334304, LOC106334313, LOC106334324, LOC106334326, LOC106334331, LOC106334332, LOC106334333, LOC106334335, LOC106334343,
LOC106334349, LOC106334364, LOC106334371, LOC106334376, LOC106334378, LOC106334397, LOC106334400, LOC106334414, LOC106334417, LOC106334425, LOC106334427, LOC106334430, LOC106334440, LOC106334457, LOC106334462, LOC106334466, LOC106334475, LOC106334476, LOC106334479, LOC106334483, LOC106334492, LOC106334493, LOC106334502, LOC106334504, LOC106334507,
LOC106334512, LOC106334516, LOC106334527, LOC106334530, LOC106334556, LOC106334562, LOC106334582, LOC106334606, LOC106334628, LOC106334645, LOC106334650, LOC106334654, LOC106334663, LOC106334673, LOC106334679, LOC106334697, LOC106334700, LOC106334712, LOC106334714, LOC106334716, LOC106334722, LOC106334729, LOC106334730, LOC106334732, LOC106334733,
LOC106334743, LOC106334753, LOC106334758, LOC106334762, LOC106334768, LOC106334779, LOC106334794, LOC106334811, LOC106334812, LOC106334829, LOC106334833, LOC106334835, LOC106334845, LOC106334854, LOC106334859, LOC106334880, LOC106334888, LOC106334890, LOC106334891, LOC106334898, LOC106334907, LOC106334908, LOC106334909, LOC106334915, LOC106334922,
LOC106334927, LOC106334928, LOC106334945, LOC106334947, LOC106334952, LOC106334962, LOC106334965, LOC106334966, LOC106334975, LOC106334991, LOC106334992, LOC106334996, LOC106335002, LOC106335004, LOC106335009, LOC106335013, LOC106335018, LOC106335024, LOC106335025, LOC106335029, LOC106335041, LOC106335054, LOC106335056, LOC106335076, LOC106335088,
LOC106335092, LOC106335100, LOC106335106, LOC106335110, LOC106335113, LOC106335116, LOC106335119, LOC106335121, LOC106335125, LOC106335135, LOC106335143, LOC106335146, LOC106335154, LOC106335161, LOC106335176, LOC106335182, LOC106335184, LOC106335198, LOC106335200, LOC106335202, LOC106335207, LOC106335217, LOC106335220, LOC106335225, LOC106335235,
LOC106335237, LOC106335238, LOC106335250, LOC106335252, LOC106335253, LOC106335256, LOC106335258, LOC106335260, LOC106335280, LOC106335291, LOC106335294, LOC106335307, LOC106335309, LOC106335316, LOC106335318, LOC106335337, LOC106335340, LOC106335342, LOC106335346, LOC106335351, LOC106335353, LOC106335360, LOC106335366, LOC106335369, LOC106335377,
LOC106335378, LOC106335384, LOC106335392, LOC106335397, LOC106335400, LOC106335404, LOC106335405, LOC106335411, LOC106335419, LOC106335430, LOC106335440, LOC106335445, LOC106335452, LOC106335459, LOC106335460, LOC106335463, LOC106335466, LOC106335469, LOC106335472, LOC106335476, LOC106335477, LOC106335488, LOC106335489, LOC106335495, LOC106335501,
LOC106335502, LOC106335505, LOC106335516, LOC106335530, LOC106335534, LOC106335537, LOC106335542, LOC106335546, LOC106335554, LOC106335560, LOC106335562, LOC106335568, LOC106335569, LOC106335574, LOC106335576, LOC106335584, LOC106335585, LOC106335593, LOC106335598, LOC106335605, LOC106335606, LOC106335609, LOC106335612, LOC106335614, LOC106335619,
LOC106335623, LOC106335632, LOC106335645, LOC106335654, LOC106335657, LOC106335660, LOC106335662, LOC106335663, LOC106335668, LOC106335684, LOC106335689, LOC106335690, LOC106335694, LOC106335697, LOC106335702, LOC106335708, LOC106335725, LOC106335727, LOC106335728, LOC106335729, LOC106335733, LOC106335734, LOC106335737, LOC106335740, LOC106335780,
LOC106335781, LOC106335782, LOC106335790, LOC106335798, LOC106335802, LOC106335809, LOC106335810, LOC106335817, LOC106335819, LOC106335834, LOC106335835, LOC106335840, LOC106335841, LOC106335851, LOC106335859, LOC106335863, LOC106335888, LOC106335903, LOC106335904, LOC106335912, LOC106335916, LOC106335927, LOC106335928, LOC106335932, LOC106335935,
LOC106335943, LOC106335945, LOC106335950, LOC106335961, LOC106335973, LOC106335974, LOC106335975, LOC106335978, LOC106335985, LOC106335986, LOC106335987, LOC106335993, LOC106335995, LOC106336004, LOC106336005, LOC106336008, LOC106336016, LOC106336025, LOC106336028, LOC106336040, LOC106336057, LOC106336066, LOC106336069, LOC106336070, LOC106336075,
LOC106336076, LOC106336077, LOC106336088, LOC106336096, LOC106336099, LOC106336103, LOC106336119, LOC106336123, LOC106336138, LOC106336141, LOC106336142, LOC106336144, LOC106336150, LOC106336158, LOC106336170, LOC106336173, LOC106336174, LOC106336197, LOC106336198, LOC106336213, LOC106336235, LOC106336240, LOC106336243, LOC106336244, LOC106336245,
LOC106336246, LOC106336249, LOC106336252, LOC106336253, LOC106336256, LOC106336266, LOC106336270, LOC106336271, LOC106336277, LOC106336279, LOC106336283, LOC106336289, LOC106336290, LOC106336302, LOC106336315, LOC106336331, LOC106336341, LOC106336345, LOC106336362, LOC106336364, LOC106336374, LOC106336379, LOC106336383, LOC106336386, LOC106336392,
LOC106336397, LOC106336404, LOC106336406, LOC106336409, LOC106336421, LOC106336425, LOC106336426, LOC106336428, LOC106336433, LOC106336436, LOC106336442, LOC106336443, LOC106336453, LOC106336460, LOC106336471, LOC106336473, LOC106336491, LOC106336492, LOC106336494, LOC106336500, LOC106336502, LOC106336512, LOC106336519, LOC106336523, LOC106336528,
LOC106336543, LOC106336547, LOC106336549, LOC106336551, LOC106336568, LOC106336582, LOC106336583, LOC106336590, LOC106336593, LOC106336597, LOC106336604, LOC106336605, LOC106336606, LOC106336616, LOC106336617, LOC106336634, LOC106336638, LOC106336647, LOC106336652, LOC106336664, LOC106336671, LOC106336673, LOC106336679, LOC106336680, LOC106336683,
LOC106336693, LOC106336694, LOC106336705, LOC106336706, LOC106336718, LOC106336720, LOC106336738, LOC106336740, LOC106336744, LOC106336752, LOC106336756, LOC106336757, LOC106336768, LOC106336777, LOC106336794, LOC106336807, LOC106336830, LOC106336834, LOC106336837, LOC106336843, LOC106336848, LOC106336867, LOC106336873, LOC106336883, LOC106336896,
LOC106336898, LOC106336903, LOC106336906, LOC106336909, LOC106336917, LOC106336918, LOC106336922, LOC106336925, LOC106336930, LOC106336934, LOC106336947, LOC106336949, LOC106336952, LOC106336955, LOC106336959, LOC106336972, LOC106336973, LOC106336975, LOC106336987, LOC106336989, LOC106336994, LOC106336995, LOC106337032, LOC106337033, LOC106337036,
LOC106337048, LOC106337049, LOC106337051, LOC106337060, LOC106337074, LOC106337083, LOC106337088, LOC106337089, LOC106337106, LOC106337109, LOC106337113, LOC106337122, LOC106337124, LOC106337126, LOC106337128, LOC106337132, LOC106337135, LOC106337137, LOC106337142, LOC106337153, LOC106337169, LOC106337172, LOC106337174, LOC106337175, LOC106337183,
LOC106337187, LOC106337189, LOC106337191, LOC106337204, LOC106337212, LOC106337213, LOC106337215, LOC106337217, LOC106337219, LOC106337229, LOC106337233, LOC106337234, LOC106337247, LOC106337250, LOC106337256, LOC106337257, LOC106337259, LOC106337263, LOC106337270, LOC106337274, LOC106337283, LOC106337294, LOC106337295, LOC106337296, LOC106337297,
LOC106337298, LOC106337311, LOC106337329, LOC106337334, LOC106337338, LOC106337339, LOC106337356, LOC106337363, LOC106337366, LOC106337369, LOC106337372, LOC106337378, LOC106337395, LOC106337417, LOC106337423, LOC106337424, LOC106337437, LOC106337441, LOC106337449, LOC106337450, LOC106337451, LOC106337458, LOC106337460, LOC106337472, LOC106337487,
LOC106337493, LOC106337496, LOC106337506, LOC106337513, LOC106337517, LOC106337539, LOC106337552, LOC106337554, LOC106337567, LOC106337572, LOC106337580, LOC106337595, LOC106337600, LOC106337602, LOC106337604, LOC106337615, LOC106337618, LOC106337640, LOC106337652, LOC106337653, LOC106337658, LOC106337660, LOC106337661, LOC106337666, LOC106337667,
LOC106337678, LOC106337690, LOC106337696, LOC106337697, LOC106337699, LOC106337725, LOC106337727, LOC106337739, LOC106337741, LOC106337751, LOC106337756, LOC106337763, LOC106337767, LOC106337782, LOC106337784, LOC106337797, LOC106337825, LOC106337831, LOC106337834, LOC106337847, LOC106337861, LOC106337863, LOC106337865, LOC106337868, LOC106337874,
LOC106337889, LOC106337894, LOC106337897, LOC106337909, LOC106337917, LOC106337925, LOC106337933, LOC106337948, LOC106337950, LOC106337966, LOC106337978, LOC106337980, LOC106337983, LOC106338005, LOC106338052, LOC106338060, LOC106338064, LOC106338075, LOC106338077, LOC106338097, LOC106338113, LOC106338114, LOC106338119, LOC106338125, LOC106338128,
LOC106338129, LOC106338136, LOC106338154, LOC106338171, LOC106338190, LOC106338191, LOC106338193, LOC106338197, LOC106338199, LOC106338244, LOC106338249, LOC106338251, LOC106338258, LOC106338310, LOC106338320, LOC106338331, LOC106338353, LOC106338354, LOC106338368, LOC106338400, LOC106338401, LOC106338404, LOC106338425, LOC106338429, LOC106338441,
LOC106338445, LOC106338458, LOC106338475, LOC106338478, LOC106338482, LOC106338487, LOC106338511, LOC106338525, LOC106338542, LOC106338544, LOC106338565, LOC106338566, LOC106338572, LOC106338573, LOC106338575, LOC106338580, LOC106338582, LOC106338583, LOC106338584, LOC106338589, LOC106338632, LOC106338644, LOC106338645, LOC106338657, LOC106338659,
LOC106338661, LOC106338676, LOC106338688, LOC106338691, LOC106338692, LOC106338700, LOC106338703, LOC106338714, LOC106338767, LOC106338795, LOC106338798, LOC106338799, LOC106338809, LOC106338813, LOC106338821, LOC106338826, LOC106338832, LOC106338850, LOC106338858, LOC106338865, LOC106338885, LOC106338886, LOC106338897, LOC106338898, LOC106338909,
LOC106338910, LOC106338925, LOC106338930, LOC106338934, LOC106338935, LOC106338954, LOC106338964, LOC106338969, LOC106338978, LOC106338996, LOC106339002, LOC106339003, LOC106339005, LOC106339013, LOC106339014, LOC106339026, LOC106339038, LOC106339055, LOC106339071, LOC106339078, LOC106339095, LOC106339117, LOC106339126, LOC106339129, LOC106339132,
LOC106339143, LOC106339148, LOC106339152, LOC106339161, LOC106339166, LOC106339176, LOC106339179, LOC106339181, LOC106339186, LOC106339201, LOC106339208, LOC106339214, LOC106339225, LOC106339231, LOC106339232, LOC106339235, LOC106339252, LOC106339257, LOC106339266, LOC106339271, LOC106339276, LOC106339281, LOC106339283, LOC106339285, LOC106339296,
LOC106339300, LOC106339301, LOC106339304, LOC106339306, LOC106339308, LOC106339310, LOC106339312, LOC106339328, LOC106339331, LOC106339339, LOC106339340, LOC106339342, LOC106339345, LOC106339350, LOC106339352, LOC106339364, LOC106339367, LOC106339378, LOC106339380, LOC106339382, LOC106339383, LOC106339401, LOC106339412, LOC106339414, LOC106339417,
LOC106339424, LOC106339431, LOC106339437, LOC106339451, LOC106339457, LOC106339460, LOC106339462, LOC106339470, LOC106339476, LOC106339484, LOC106339485, LOC106339489, LOC106339490, LOC106339492, LOC106339497, LOC106339515, LOC106339524, LOC106339528, LOC106339532, LOC106339541, LOC106339545, LOC106339551, LOC106339553, LOC106339554, LOC106339555,
LOC106339557, LOC106339560, LOC106339566, LOC106339574, LOC106339590, LOC106339593, LOC106339595, LOC106339608, LOC106339615, LOC106339616, LOC106339618, LOC106339635, LOC106339649, LOC106339661, LOC106339672, LOC106339676, LOC106339678, LOC106339683, LOC106339699, LOC106339715, LOC106339725, LOC106339739, LOC106339753, LOC106339762, LOC106339767,
LOC106339770, LOC106339777, LOC106339779, LOC106339783, LOC106339784, LOC106339787, LOC106339796, LOC106339804, LOC106339815, LOC106339816, LOC106339826, LOC106339848, LOC106339872, LOC106339888, LOC106339889, LOC106339892, LOC106339893, LOC106339896, LOC106339900, LOC106339905, LOC106339906, LOC106339919, LOC106339930, LOC106339935, LOC106339947,
LOC106339957, LOC106339961, LOC106339966, LOC106339982, LOC106340010, LOC106340014, LOC106340025, LOC106340035, LOC106340057, LOC106340061, LOC106340063, LOC106340072, LOC106340083, LOC106340090, LOC106340098, LOC106340131, LOC106340140, LOC106340143, LOC106340148, LOC106340151, LOC106340153, LOC106340154, LOC106340158, LOC106340159, LOC106340163,
LOC106340164, LOC106340165, LOC106340173, LOC106340181, LOC106340188, LOC106340198, LOC106340200, LOC106340205, LOC106340210, LOC106340213, LOC106340217, LOC106340234, LOC106340270, LOC106340285, LOC106340296, LOC106340311, LOC106340325, LOC106340327, LOC106340335, LOC106340345, LOC106340348, LOC106340356, LOC106340361, LOC106340368, LOC106340376,
LOC106340377, LOC106340384, LOC106340388, LOC106340397, LOC106340398, LOC106340410, LOC106340441, LOC106340445, LOC106340452, LOC106340455, LOC106340464, LOC106340475, LOC106340476, LOC106340482, LOC106340498, LOC106340499, LOC106340501, LOC106340510, LOC106340514, LOC106340516, LOC106340521, LOC106340524, LOC106340525, LOC106340538, LOC106340549,
LOC106340552, LOC106340568, LOC106340571, LOC106340577, LOC106340587, LOC106340595, LOC106340600, LOC106340605, LOC106340608, LOC106340612, LOC106340619, LOC106340638, LOC106340650, LOC106340653, LOC106340656, LOC106340662, LOC106340663, LOC106340670, LOC106340682, LOC106340698, LOC106340700, LOC106340704, LOC106340708, LOC106340730, LOC106340731,
LOC106340733, LOC106340736, LOC106340738, LOC106340739, LOC106340745, LOC106340763, LOC106340775, LOC106340776, LOC106340778, LOC106340788, LOC106340791, LOC106340795, LOC106340800, LOC106340802, LOC106340805, LOC106340807, LOC106340822, LOC106340825, LOC106340827, LOC106340831, LOC106340842, LOC106340844, LOC106340845, LOC106340853, LOC106340860,
LOC106340882, LOC106340884, LOC106340888, LOC106340902, LOC106340907, LOC106340911, LOC106340912, LOC106340930, LOC106340945, LOC106340949, LOC106340955, LOC106340982, LOC106340991, LOC106341005, LOC106341014, LOC106341016, LOC106341023, LOC106341024, LOC106341029, LOC106341037, LOC106341043, LOC106341047, LOC106341049, LOC106341058, LOC106341059,
LOC106341062, LOC106341088, LOC106341089, LOC106341091, LOC106341099, LOC106341103, LOC106341106, LOC106341110, LOC106341117, LOC106341132, LOC106341133, LOC106341142, LOC106341151, LOC106341152, LOC106341176, LOC106341179, LOC106341196, LOC106341209, LOC106341210, LOC106341221, LOC106341250, LOC106341252, LOC106341256, LOC106341258, LOC106341259,
LOC106341268, LOC106341273, LOC106341274, LOC106341275, LOC106341282, LOC106341286, LOC106341307, LOC106341308, LOC106341309, LOC106341314, LOC106341317, LOC106341334, LOC106341343, LOC106341345, LOC106341348, LOC106341358, LOC106341368, LOC106341377, LOC106341382, LOC106341402, LOC106341410, LOC106341432, LOC106341446, LOC106341468, LOC106341470,
LOC106341473, LOC106341489, LOC106341493, LOC106341534, LOC106341537, LOC106341543, LOC106341555, LOC106341558, LOC106341561, LOC106341569, LOC106341570, LOC106341580, LOC106341599, LOC106341616, LOC106341621, LOC106341624, LOC106341625, LOC106341628, LOC106341630, LOC106341641, LOC106341651, LOC106341662, LOC106341663, LOC106341668, LOC106341671,
LOC106341672, LOC106341687, LOC106341698, LOC106341706, LOC106341713, LOC106341718, LOC106341722, LOC106341741, LOC106341743, LOC106341750, LOC106341755, LOC106341756, LOC106341768, LOC106341772, LOC106341782, LOC106341791, LOC106341794, LOC106341803, LOC106341808, LOC106341810, LOC106341814, LOC106341818, LOC106341835, LOC106341852, LOC106341856,
LOC106341862, LOC106341863, LOC106341866, LOC106341869, LOC106341870, LOC106341873, LOC106341883, LOC106341885, LOC106341886, LOC106341888, LOC106341890, LOC106341893, LOC106341905, LOC106341918, LOC106341920, LOC106341932, LOC106341942, LOC106341953, LOC106341970, LOC106341971, LOC106341975, LOC106341987, LOC106341992, LOC106342007, LOC106342020,
LOC106342034, LOC106342054, LOC106342060, LOC106342062, LOC106342071, LOC106342079, LOC106342090, LOC106342100, LOC106342127, LOC106342142, LOC106342146, LOC106342156, LOC106342162, LOC106342164, LOC106342168, LOC106342170, LOC106342180, LOC106342183, LOC106342185, LOC106342186, LOC106342187, LOC106342188, LOC106342190, LOC106342198, LOC106342203,
LOC106342235, LOC106342236, LOC106342237, LOC106342239, LOC106342250, LOC106342251, LOC106342256, LOC106342266, LOC106342283, LOC106342285, LOC106342286, LOC106342288, LOC106342289, LOC106342290, LOC106342297, LOC106342299, LOC106342300, LOC106342304, LOC106342309, LOC106342311, LOC106342312, LOC106342318, LOC106342332, LOC106342335, LOC106342342,
LOC106342356, LOC106342366, LOC106342382, LOC106342383, LOC106342384, LOC106342397, LOC106342416, LOC106342434, LOC106342436, LOC106342438, LOC106342447, LOC106342458, LOC106342465, LOC106342470, LOC106342472, LOC106342480, LOC106342483, LOC106342494, LOC106342500, LOC106342502, LOC106342505, LOC106342508, LOC106342512, LOC106342514, LOC106342522,
LOC106342530, LOC106342532, LOC106342533, LOC106342554, LOC106342559, LOC106342577, LOC106342578, LOC106342581, LOC106342582, LOC106342586, LOC106342592, LOC106342603, LOC106342606, LOC106342612, LOC106342617, LOC106342619, LOC106342628, LOC106342629, LOC106342631, LOC106342655, LOC106342656, LOC106342658, LOC106342666, LOC106342669, LOC106342674,
LOC106342676, LOC106342678, LOC106342683, LOC106342686, LOC106342692, LOC106342698, LOC106342702, LOC106342717, LOC106342718, LOC106342724, LOC106342727, LOC106342737, LOC106342740, LOC106342750, LOC106342764, LOC106342765, LOC106342766, LOC106342776, LOC106342781, LOC106342783, LOC106342786, LOC106342792, LOC106342793, LOC106342804, LOC106342805,
LOC106342813, LOC106342822, LOC106342824, LOC106342826, LOC106342827, LOC106342834, LOC106342835, LOC106342839, LOC106342841, LOC106342848, LOC106342850, LOC106342853, LOC106342857, LOC106342862, LOC106342863, LOC106342885, LOC106342891, LOC106342909, LOC106342911, LOC106342913, LOC106342924, LOC106342930, LOC106342933, LOC106342934, LOC106342939,
LOC106342942, LOC106342950, LOC106342952, LOC106342953, LOC106342957, LOC106342960, LOC106342965, LOC106342971, LOC106342973, LOC106342974, LOC106342975, LOC106342985, LOC106342989, LOC106342991, LOC106342998, LOC106342999, LOC106343002, LOC106343004, LOC106343007, LOC106343009, LOC106343013, LOC106343015, LOC106343042, LOC106343043, LOC106343047,
LOC106343065, LOC106343068, LOC106343069, LOC106343072, LOC106343074, LOC106343075, LOC106343076, LOC106343083, LOC106343091, LOC106343101, LOC106343114, LOC106343117, LOC106343126, LOC106343127, LOC106343129, LOC106343130, LOC106343131, LOC106343139, LOC106343140, LOC106343143, LOC106343144, LOC106343151, LOC106343157, LOC106343162, LOC106343172,
LOC106343174, LOC106343176, LOC106343184, LOC106343188, LOC106343199, LOC106343203, LOC106343207, LOC106343209, LOC106343216, LOC106343219, LOC106343241, LOC106343257, LOC106343266, LOC106343278, LOC106343280, LOC106343288, LOC106343291, LOC106343292, LOC106343293, LOC106343311, LOC106343314, LOC106343318, LOC106343319, LOC106343324, LOC106343325,
LOC106343328, LOC106343334, LOC106343343, LOC106343348, LOC106343354, LOC106343361, LOC106343368, LOC106343369, LOC106343370, LOC106343375, LOC106343380, LOC106343384, LOC106343385, LOC106343399, LOC106343408, LOC106343409, LOC106343418, LOC106343429, LOC106343433, LOC106343434, LOC106343438, LOC106343460, LOC106343474, LOC106343483, LOC106343496,
LOC106343501, LOC106343505, LOC106343507, LOC106343511, LOC106343516, LOC106343520, LOC106343524, LOC106343526, LOC106343532, LOC106343533, LOC106343548, LOC106343559, LOC106343560, LOC106343571, LOC106343576, LOC106343577, LOC106343582, LOC106343592, LOC106343598, LOC106343599, LOC106343601, LOC106343612, LOC106343620, LOC106343622, LOC106343637,
LOC106343647, LOC106343653, LOC106343657, LOC106343660, LOC106343675, LOC106343682, LOC106343689, LOC106343692, LOC106343703, LOC106343707, LOC106343724, LOC106343733, LOC106343735, LOC106343741, LOC106343746, LOC106343750, LOC106343752, LOC106343768, LOC106343788, LOC106343794, LOC106343795, LOC106343797, LOC106343798, LOC106343800, LOC106343801,
LOC106343805, LOC106343806, LOC106343812, LOC106343814, LOC106343819, LOC106343823, LOC106343824, LOC106343826, LOC106343845, LOC106343850, LOC106343851, LOC106343852, LOC106343857, LOC106343860, LOC106343872, LOC106343873, LOC106343878, LOC106343879, LOC106343882, LOC106343900, LOC106343905, LOC106343911, LOC106343914, LOC106343927, LOC106343930,
LOC106343933, LOC106343952, LOC106343954, LOC106343956, LOC106343962, LOC106343964, LOC106343967, LOC106343972, LOC106343974, LOC106343978, LOC106343996, LOC106343999, LOC106344002, LOC106344007, LOC106344013, LOC106344019, LOC106344027, LOC106344031, LOC106344037, LOC106344038, LOC106344042, LOC106344056, LOC106344064, LOC106344068, LOC106344076,
LOC106344078, LOC106344092, LOC106344096, LOC106344101, LOC106344104, LOC106344105, LOC106344118, LOC106344120, LOC106344134, LOC106344136, LOC106344137, LOC106344139, LOC106344140, LOC106344141, LOC106344142, LOC106344148, LOC106344164, LOC106344165, LOC106344172, LOC106344182, LOC106344192, LOC106344193, LOC106344196, LOC106344197, LOC106344213,
LOC106344219, LOC106344235, LOC106344237, LOC106344240, LOC106344241, LOC106344252, LOC106344267, LOC106344274, LOC106344282, LOC106344299, LOC106344301, LOC106344303, LOC106344304, LOC106344307, LOC106344309, LOC106344313, LOC106344316, LOC106344318, LOC106344323, LOC106344343, LOC106344349, LOC106344363, LOC106344366, LOC106344377, LOC106344393,
LOC106344400, LOC106344418, LOC106344428, LOC106344429, LOC106344432, LOC106344437, LOC106344439, LOC106344440, LOC106344477, LOC106344517, LOC106344518, LOC106344521, LOC106344542, LOC106344556, LOC106344557, LOC106344560, LOC106344601, LOC106344608, LOC106344609, LOC106344612, LOC106344621, LOC106344635, LOC106344644, LOC106344660, LOC106344663,
LOC106344670, LOC106344691, LOC106344745, LOC106344753, LOC106344757, LOC106344759, LOC106344763, LOC106344771, LOC106344781, LOC106344782, LOC106344791, LOC106344801, LOC106344811, LOC106344839, LOC106344855, LOC106344871, LOC106344874, LOC106344875, LOC106344897, LOC106344900, LOC106344916, LOC106344932, LOC106344950, LOC106344969, LOC106344974,
LOC106344979, LOC106344980, LOC106344985, LOC106345018, LOC106345024, LOC106345037, LOC106345040, LOC106345051, LOC106345062, LOC106345068, LOC106345071, LOC106345079, LOC106345085, LOC106345092, LOC106345093, LOC106345112, LOC106345114, LOC106345118, LOC106345120, LOC106345143, orf101f, orf105, orf115b, orf115c, orf146,
orf257, orf448, TRNAA-AGC, TRNAA-CGC, TRNAA-UGC, TRNAC-GCA, TRNAD-GUC, TRNAE-CUC, TRNAE-UUC, TRNAF-GAA, TRNAG-GCC, TRNAG-UCC, TRNAH-GUG, TRNAI-AAU, TRNAI-UAU, TRNAK-CUU, TRNAK-UUU, TRNAL-AAG, TRNAL-CAA, TRNAL-UAA, TRNAL-UAG, TRNAN-GUU, TRNAP-AGG, TRNAP-CGG, TRNAP-UGG,
TRNAQ-CUG, TRNAQ-UUG, TRNAR-ACG, TRNAR-CCG, TRNAR-CCU, TRNAR-UCG, TRNAR-UCU, TRNAS-AGA, TRNAS-CGA, TRNAS-GCU, TRNAS-GGA, TRNAT-AGU, TRNAT-CGU, TRNAT-UGU, TRNAV-AAC, TRNAV-CAC, TRNAW-CCA, TRNAY-GUA, trnN, trnW
